Organism: Oropetium thomaeum
Source: MapMan bin assignment (PLAZA 5.0)

Genes assigned to this bin (1):
- Ot_Chr3_g12427

MapMan bin: RNA processing > organelle machinery > RNA modification > C-to-U RNA editing > PPR-type RNA editing factor activities > RNA editing factor (MEF8-group)
Identifier: 16.11.3.3.4.6
Parent bin: RNA processing > organelle machinery > RNA modification > C-to-U RNA editing > PPR-type RNA editing factor activities
